Protein homeostasis > protein quality control > smallHsp holdase chaperone activities > class-C-II protein
Gossypium hirsutum, MapMan bin assignment (PLAZA 5.0)

Identifier: 19.1.8.2
Parent bin: Protein homeostasis > protein quality control > smallHsp holdase chaperone activities

Genes assigned to this bin (8):
- Gohir.A05G039900
- Gohir.A05G040000
- Gohir.A06G085100
- Gohir.A07G020900
- Gohir.D05G041400
- Gohir.D05G041500
- Gohir.D06G084500
- Gohir.D07G020600
